EMBL GEMs Mycobacterium lacus DSM 44577: Cell Envelope Biosynthesis
Organism: Mycobacterium lacus DSM 44577
92 reactions and 44 genes.
The model file names no subsystems; reactions are grouped by the subsystem or pathway that their identifiers have in BiGG, VMH, KEGG or MetaCyc, so a group may be only a fragment of its pathway.

1. 3-oxoacyl-[acyl-carrier-protein] reductase (n-C4:0) (3OAR40), EC 1.1.1.100
   Acetoacetyl-ACP + H+ + NADPH <=> (3R)-3-Hydroxyacyl-[acyl-carrier protein] + NADP+  (cytosol)
   Genes: WP_085156333.1 or WP_085159153.1 or WP_085159289.1 or WP_085159949.1 or WP_085162157.1

2. 3-hydroxyacyl-[acyl-carrier-protein] dehydratase (n-C4:0) (3HAD40), EC 4.2.1.58
   (3R)-3-Hydroxyacyl-[acyl-carrier protein] => But-2-enoyl-[acyl-carrier protein] + H2O  (cytosol)

3. Enoyl-[acyl-carrier-protein] reductase (NADH) (n-C4:0) (EAR40x), EC 2.3.1.-
   But-2-enoyl-[acyl-carrier protein] + H+ + NADH => Butyryl-ACP (n-C4:0ACP) + NAD+  (cytosol)
   Genes: WP_085162352.1

4. 3-oxoacyl-[acyl-carrier-protein] synthase (n-C6:0) (3OAS60), EC 2.3.1.86
   Butyryl-ACP (n-C4:0ACP) + H+ + Malonyl-[acyl-carrier protein] => 3-Oxohexanoyl-[acyl-carrier protein] + Acyl carrier protein + CO2  (cytosol)
   Genes: WP_085162294.1 or WP_085162841.1

5. 3-oxoacyl-[acyl-carrier-protein] reductase (n-C6:0) (3OAR60), EC 2.3.1.86
   3-Oxohexanoyl-[acyl-carrier protein] + H+ + NADPH <=> (R)-3-Hydroxyhexanoyl-[acyl-carrier protein] + NADP+  (cytosol)
   Genes: WP_085156333.1 or WP_085159153.1 or WP_085159289.1 or WP_085159949.1 or WP_085162157.1

6. 3-hydroxyacyl-[acyl-carrier-protein] dehydratase (n-C6:0) (3HAD60), EC 4.2.1.59
   (R)-3-Hydroxyhexanoyl-[acyl-carrier protein] => H2O + Trans-Hex-2-enoyl-[acyl-carrier protein]  (cytosol)

7. Enoyl-[acyl-carrier-protein] reductase (NADH) (n-C6:0) (EAR60x), EC 2.3.1.-
   H+ + NADH + Trans-Hex-2-enoyl-[acyl-carrier protein] => Hexanoyl-ACP (n-C6:0ACP) + NAD+  (cytosol)
   Genes: WP_085162352.1

8. 3-oxoacyl-[acyl-carrier-protein] synthase (n-C8:0) (3OAS80), EC 2.3.1.86
   H+ + Hexanoyl-ACP (n-C6:0ACP) + Malonyl-[acyl-carrier protein] => 3-Oxooctanoyl-[acyl-carrier protein] + Acyl carrier protein + CO2  (cytosol)
   Genes: WP_085162294.1 or WP_085162841.1

9. 3-oxoacyl-[acyl-carrier-protein] reductase (n-C8:0) (3OAR80), EC 2.3.1.86
   3-Oxooctanoyl-[acyl-carrier protein] + H+ + NADPH <=> (R)-3-Hydroxyoctanoyl-[acyl-carrier protein] + NADP+  (cytosol)
   Genes: WP_085156333.1 or WP_085159153.1 or WP_085159289.1 or WP_085159949.1 or WP_085162157.1

10. 3-hydroxyacyl-[acyl-carrier-protein] dehydratase (n-C8:0) (3HAD80), EC 4.2.1.59
   (R)-3-Hydroxyoctanoyl-[acyl-carrier protein] => H2O + Trans-Oct-2-enoyl-[acyl-carrier protein]  (cytosol)

11. Enoyl-[acyl-carrier-protein] reductase (NADH) (n-C8:0) (EAR80x), EC 2.3.1.-
   H+ + NADH + Trans-Oct-2-enoyl-[acyl-carrier protein] => NAD+ + Octanoyl-ACP (n-C8:0ACP)  (cytosol)
   Genes: WP_085162352.1

12. 3-oxoacyl-[acyl-carrier-protein] synthase (n-C10:0) (3OAS100), EC 2.3.1.86
   H+ + Malonyl-[acyl-carrier protein] + Octanoyl-ACP (n-C8:0ACP) => 3-Oxodecanoyl-[acyl-carrier protein] + Acyl carrier protein + CO2  (cytosol)
   Genes: WP_085162294.1 or WP_085162841.1

13. 3-oxoacyl-[acyl-carrier-protein] reductase (n-C10:0) (3OAR100), EC 2.3.1.86
   3-Oxodecanoyl-[acyl-carrier protein] + H+ + NADPH <=> (R)-3-Hydroxydecanoyl-[acyl-carrier protein] + NADP+  (cytosol)
   Genes: WP_085156333.1 or WP_085159153.1 or WP_085159289.1 or WP_085159949.1 or WP_085162157.1

14. 3-hydroxyacyl-[acyl-carrier-protein] dehydratase (n-C10:0) (3HAD100), EC 4.2.1.59
   (R)-3-Hydroxydecanoyl-[acyl-carrier protein] => H2O + Trans-Dec-2-enoyl-[acyl-carrier protein]  (cytosol)

15. Enoyl-[acyl-carrier-protein] reductase (NADH) (n-C10:0) (EAR100x), EC 2.3.1.-
   H+ + NADH + Trans-Dec-2-enoyl-[acyl-carrier protein] => Decanoyl-ACP (n-C10:0ACP) + NAD+  (cytosol)
   Genes: WP_085162352.1

16. 3-oxoacyl-[acyl-carrier-protein] synthase (n-C12:0) (3OAS120), EC 2.3.1.86
   Decanoyl-ACP (n-C10:0ACP) + H+ + Malonyl-[acyl-carrier protein] => 3-Oxododecanoyl-[acyl-carrier protein] + Acyl carrier protein + CO2  (cytosol)
   Genes: WP_085162294.1 or WP_085162841.1

17. 3-oxoacyl-[acyl-carrier-protein] reductase (n-C12:0) (3OAR120), EC 2.3.1.86
   3-Oxododecanoyl-[acyl-carrier protein] + H+ + NADPH <=> (R)-3-Hydroxydodecanoyl-[acyl-carrier protein] + NADP+  (cytosol)
   Genes: WP_085156333.1 or WP_085159153.1 or WP_085159289.1 or WP_085159949.1 or WP_085162157.1

18. 3-hydroxyacyl-[acyl-carrier-protein] dehydratase (n-C12:0) (3HAD120), EC 4.2.1.59
   (R)-3-Hydroxydodecanoyl-[acyl-carrier protein] => H2O + Trans-Dodec-2-enoyl-[acyl-carrier protein]  (cytosol)

19. Enoyl-[acyl-carrier-protein] reductase (NADH) (n-C12:0) (EAR120x), EC 2.3.1.-
   H+ + NADH + Trans-Dodec-2-enoyl-[acyl-carrier protein] => Dodecanoyl-ACP (n-C12:0ACP) + NAD+  (cytosol)
   Genes: WP_085162352.1

20. 3-oxoacyl-[acyl-carrier-protein] synthase (n-C14:0) (3OAS140), EC 2.3.1.86
   Dodecanoyl-ACP (n-C12:0ACP) + H+ + Malonyl-[acyl-carrier protein] => 3-Oxotetradecanoyl-[acyl-carrier protein] + Acyl carrier protein + CO2  (cytosol)
   Genes: WP_085162294.1 or WP_085162841.1

21. 3-oxoacyl-[acyl-carrier-protein] reductase (n-C14:0) (3OAR140), EC 2.3.1.86
   3-Oxotetradecanoyl-[acyl-carrier protein] + H+ + NADPH <=> (R)-3-Hydroxytetradecanoyl-[acyl-carrier protein] + NADP+  (cytosol)
   Genes: WP_085156333.1 or WP_085159153.1 or WP_085159289.1 or WP_085159949.1 or WP_085162157.1

22. 3-hydroxyacyl-[acyl-carrier-protein] dehydratase (n-C14:0) (3HAD140), EC 4.2.1.59
   (R)-3-Hydroxytetradecanoyl-[acyl-carrier protein] => H2O + Trans-Tetradec-2-enoyl-[acyl-carrier protein]  (cytosol)

23. Enoyl-[acyl-carrier-protein] reductase (NADH) (n-C14:0) (EAR140x), EC 2.3.1.-
   H+ + NADH + Trans-Tetradec-2-enoyl-[acyl-carrier protein] => Myristoyl-ACP (n-C14:0ACP) + NAD+  (cytosol)
   Genes: WP_085162352.1

24. 3-oxoacyl-[acyl-carrier-protein] synthase (n-C16:0) (3OAS160), EC 2.3.1.86
   H+ + Malonyl-[acyl-carrier protein] + Myristoyl-ACP (n-C14:0ACP) => 3-Oxohexadecanoyl-[acyl-carrier protein] + Acyl carrier protein + CO2  (cytosol)
   Genes: WP_085162294.1 or WP_085162841.1

25. 3-oxoacyl-[acyl-carrier-protein] reductase (n-C16:0) (3OAR160), EC 2.3.1.86
   3-Oxohexadecanoyl-[acyl-carrier protein] + H+ + NADPH <=> R-3-hydroxypalmitoyl-[acyl-carrier protein] + NADP+  (cytosol)
   Genes: WP_085156333.1 or WP_085159153.1 or WP_085159289.1 or WP_085159949.1 or WP_085162157.1

26. 3-hydroxyacyl-[acyl-carrier-protein] dehydratase (n-C16:0) (3HAD160), EC 4.2.1.59
   R-3-hydroxypalmitoyl-[acyl-carrier protein] => H2O + Trans-Hexadec-2-enoyl-[acyl-carrier protein]  (cytosol)

27. Enoyl-[acyl-carrier-protein] reductase (NADH) (n-C16:0) (EAR160x), EC 1.3.1.9
   H+ + NADH + Trans-Hexadec-2-enoyl-[acyl-carrier protein] => NAD+ + Palmitoyl-ACP (n-C16:0ACP)  (cytosol)
   Genes: WP_085162352.1

28. 3-oxoacyl-[acyl-carrier-protein] synthase (n-C18:0) (3OAS180), EC 2.3.1.41
   H+ + Malonyl-[acyl-carrier protein] + Palmitoyl-ACP (n-C16:0ACP) => 3-Oxooctadecanoyl-[acyl-carrier protein] + Acyl carrier protein + CO2  (cytosol)
   Genes: WP_085162294.1 or WP_085162841.1

29. 3-oxoacyl-[acyl-carrier-protein] reductase (n-C18:0) (3OAR180), EC 1.1.1.100
   3-Oxooctadecanoyl-[acyl-carrier protein] + H+ + NADPH <=> (R)-3-Hydroxyoctadecanoyl-[acyl-carrier protein] + NADP+  (cytosol)
   Genes: WP_085156333.1 or WP_085159153.1 or WP_085159289.1 or WP_085159949.1 or WP_085162157.1

30. 3-hydroxyacyl-[acyl-carrier-protein] dehydratase (n-C18:0) (3HAD180), EC 4.2.1.61
   (R)-3-Hydroxyoctadecanoyl-[acyl-carrier protein] => H2O + Trans-octadec-2-enoyl-[acyl-carrier protein]  (cytosol)

31. Enoyl-[acyl-carrier-protein] reductase (NADH) (n-C18:0) (EAR180x), EC 1.3.1.9
   H+ + NADH + Trans-octadec-2-enoyl-[acyl-carrier protein] => NAD+ + Octadecanoyl-ACP (n-C18:0ACP)  (cytosol)
   Genes: WP_085162352.1

32. Trans-2-decenoyl-ACP isomerase (T2DECAI)
   Trans-Dec-2-enoyl-[acyl-carrier protein] <=> Cis-dec-3-enoyl-[acyl-carrier protein] (n-C10:1)  (cytosol)

33. 3-oxoacyl-[acyl-carrier-protein] synthase (n-C12:1) (3OAS121), EC 2.3.1.41
   Cis-dec-3-enoyl-[acyl-carrier protein] (n-C10:1) + H+ + Malonyl-[acyl-carrier protein] => 3-oxo-cis-dodec-5-enoyl-[acyl-carrier protein] + Acyl carrier protein + CO2  (cytosol)
   Genes: WP_085162294.1 or WP_085162841.1

34. 3-oxoacyl-[acyl-carrier-protein] reductase (n-C12:1) (3OAR121), EC 1.1.1.100
   3-oxo-cis-dodec-5-enoyl-[acyl-carrier protein] + H+ + NADPH => (R)-3-hydroxy-cis-dodec-5-enoyl-[acyl-carrier protein] + NADP+  (cytosol)
   Genes: WP_085156333.1 or WP_085159153.1 or WP_085159289.1 or WP_085159949.1 or WP_085162157.1

35. 3-hydroxyacyl-[acyl-carrier-protein] dehydratase (n-C12:1) (3HAD121), EC 4.2.1.61
   (R)-3-hydroxy-cis-dodec-5-enoyl-[acyl-carrier protein] => H2O + Trans-3-cis-5-dodecenoyl-[acyl-carrier protein]  (cytosol)

36. Enoyl-[acyl-carrier-protein] reductase (NADH) (n-C12:1) (EAR121x), EC 1.3.1.9
   H+ + NADH + Trans-3-cis-5-dodecenoyl-[acyl-carrier protein] => Cis-dodec-5-enoyl-[acyl-carrier protein] (n-C12:1) + NAD+  (cytosol)
   Genes: WP_085162352.1

37. 3-oxoacyl-[acyl-carrier-protein] synthase (n-C14:1) (3OAS141), EC 2.3.1.41
   Cis-dodec-5-enoyl-[acyl-carrier protein] (n-C12:1) + H+ + Malonyl-[acyl-carrier protein] => 3-oxo-cis-myristol-7-eoyl-[acyl-carrier protein] + Acyl carrier protein + CO2  (cytosol)
   Genes: WP_085162294.1 or WP_085162841.1

38. 3-oxoacyl-[acyl-carrier-protein] reductase (n-C14:1) (3OAR141), EC 1.1.1.100
   3-oxo-cis-myristol-7-eoyl-[acyl-carrier protein] + H+ + NADPH => (R)-3-hydroxy-cis-myristol-7-eoyl-[acyl-carrier protein] + NADP+  (cytosol)
   Genes: WP_085156333.1 or WP_085159153.1 or WP_085159289.1 or WP_085159949.1 or WP_085162157.1

39. 3-hydroxyacyl-[acyl-carrier-protein] dehydratase (n-C14:1) (3HAD141), EC 4.2.1.61
   (R)-3-hydroxy-cis-myristol-7-eoyl-[acyl-carrier protein] => H2O + Trans-3-cis-7-myristoleoyl-[acyl-carrier protein]  (cytosol)

40. Enoyl-[acyl-carrier-protein] reductase (NADH) (n-C14:1) (EAR141x), EC 1.3.1.9
   H+ + NADH + Trans-3-cis-7-myristoleoyl-[acyl-carrier protein] => NAD+ + Cis-tetradec-7-enoyl-[acyl-carrier protein] (n-C14:1)  (cytosol)
   Genes: WP_085162352.1

41. 3-oxoacyl-[acyl-carrier-protein] synthase (n-C16:1) (3OAS161), EC 2.3.1.41
   H+ + Malonyl-[acyl-carrier protein] + Cis-tetradec-7-enoyl-[acyl-carrier protein] (n-C14:1) => 3-oxo-cis-palm-9-eoyl-[acyl-carrier protein] + Acyl carrier protein + CO2  (cytosol)
   Genes: WP_085162294.1 or WP_085162841.1

42. 3-oxoacyl-[acyl-carrier-protein] reductase (n-C16:1) (3OAR161), EC 1.1.1.100
   3-oxo-cis-palm-9-eoyl-[acyl-carrier protein] + H+ + NADPH => (R)-3-hydroxy-cis-palm-9-eoyl-[acyl-carrier protein] + NADP+  (cytosol)
   Genes: WP_085156333.1 or WP_085159153.1 or WP_085159289.1 or WP_085159949.1 or WP_085162157.1

43. 3-hydroxyacyl-[acyl-carrier-protein] dehydratase (n-C16:1) (3HAD161), EC 4.2.1.61
   (R)-3-hydroxy-cis-palm-9-eoyl-[acyl-carrier protein] => H2O + Trans-3-cis-9-palmitoleoyl-[acyl-carrier protein]  (cytosol)

44. Enoyl-[acyl-carrier-protein] reductase (NADH) (n-C16:1) (EAR161x), EC 1.3.1.9
   H+ + NADH + Trans-3-cis-9-palmitoleoyl-[acyl-carrier protein] => Cis-hexadec-9-enoyl-[acyl-carrier protein] (n-C16:1) + NAD+  (cytosol)
   Genes: WP_085162352.1

45. 3-oxoacyl-[acyl-carrier-protein] synthase (n-C18:1) (3OAS181), EC 2.3.1.179
   H+ + Cis-hexadec-9-enoyl-[acyl-carrier protein] (n-C16:1) + Malonyl-[acyl-carrier protein] => 3-oxo-cis-vacc-11-enoyl-[acyl-carrier protein] + Acyl carrier protein + CO2  (cytosol)
   Genes: WP_085162294.1 or WP_085162841.1

46. 3-oxoacyl-[acyl-carrier-protein] reductase (n-C18:1) (3OAR181), EC 1.1.1.100
   3-oxo-cis-vacc-11-enoyl-[acyl-carrier protein] + H+ + NADPH => (R)-3-hydroxy-cis-vacc-11-enoyl-[acyl-carrier protein] + NADP+  (cytosol)
   Genes: WP_085156333.1 or WP_085159153.1 or WP_085159289.1 or WP_085159949.1 or WP_085162157.1

47. 3-hydroxyacyl-[acyl-carrier-protein] dehydratase (n-C18:1) (3HAD181), EC 4.2.1.61
   (R)-3-hydroxy-cis-vacc-11-enoyl-[acyl-carrier protein] => H2O + Trans-3-cis-11-vacceoyl-[acyl-carrier protein]  (cytosol)

48. Enoyl-[acyl-carrier-protein] reductase (NADH) (n-C18:1) (EAR181x), EC 1.3.1.9
   H+ + NADH + Trans-3-cis-11-vacceoyl-[acyl-carrier protein] => NAD+ + Cis-octadec-11-enoyl-[acyl-carrier protein] (n-C18:1)  (cytosol)
   Genes: WP_085162352.1

49. D-alanine-D-alanine ligase (reversible) (ALAALAr), EC 6.3.2.4
   2 D-Alanine + ATP <=> ADP + D-Alanyl-D-alanine + H+ + Phosphate  (cytosol)
   Genes: WP_085157689.1 or WP_085161899.1

50. UDP-N-acetylmuramoyl-L-alanyl-D-glutamyl-meso-2,6-diaminopimeloyl-D-alanyl-D-alanine synthetase (UGMDDS), EC 6.3.2.10
   D-Alanyl-D-alanine + ATP + UDP-N-acetylmuramoyl-L-alanyl-D-gamma-glutamyl-meso-2,6-diaminopimelate => ADP + H+ + Phosphate + UDP-N-acetylmuramoyl-L-alanyl-D-glutamyl-meso-2,6-diaminopimeloyl-D-alanyl-D-alanine  (cytosol)
   Genes: WP_085161894.1

51. Phospho-N-acetylmuramoyl-pentapeptide-transferase (meso-2,6-diaminopimelate) (PAPPT3), EC 2.7.8.13
   Undecaprenyl phosphate + UDP-N-acetylmuramoyl-L-alanyl-D-glutamyl-meso-2,6-diaminopimeloyl-D-alanyl-D-alanine => Undecaprenyl-diphospho-N-acetylmuramoyl-L-alanyl-D-glutamyl-meso-2,6-diaminopimeloyl-D-alanyl-D-alanine + UMP  (cytosol)
   Genes: WP_085161895.1

52. UDP-N-acetylglucosamine-N-acetylmuramyl-(pentapeptide)pyrophosphoryl-undecaprenol N-acetylglucosamine transferase (UAGPT3), EC 2.4.1.227
   UDP-N-acetyl-D-glucosamine + Undecaprenyl-diphospho-N-acetylmuramoyl-L-alanyl-D-glutamyl-meso-2,6-diaminopimeloyl-D-alanyl-D-alanine => H+ + Undecaprenyl-diphospho-N-acetylmuramoyl-(N-acetylglucosamine)-L-ala-D-glu-meso-2,6-diaminopimeloyl-D-ala-D-ala + UDP  (cytosol)
   Genes: WP_085161897.1

53. PBP substrate translocator (UAAGMDt)
   Undecaprenyl-diphospho-N-acetylmuramoyl-(N-acetylglucosamine)-L-ala-D-glu-meso-2,6-diaminopimeloyl-D-ala-D-ala [cytosol] <=> Undecaprenyl-diphospho-N-acetylmuramoyl-(N-acetylglucosamine)-L-ala-D-glu-meso-2,6-diaminopimeloyl-D-ala-D-ala [extracellular space]
   Genes: WP_085158753.1

54. Ethanolamine ammonia-lyase (ETHAAL), EC 4.3.1.7
   Ethanolamine => Acetaldehyde + Ammonium  (cytosol)

55. Fatty-acid-CoA ligase (decanoate transport via vectoral Co-A coupling) (FACOAL100t2pp)
   ATP [cytosol] + CoA [cytosol] + Decanoate (n-C10:0) [periplasm] + H+ [periplasm] => AMP [cytosol] + Decanoyl-CoA (n-C10:0CoA) [cytosol] + H+ [cytosol] + Diphosphate [cytosol]
   Genes: WP_085155859.1 or WP_085161727.1 or WP_085161745.1 or WP_085162115.1 or WP_085162161.1 or WP_085162389.1 or WP_085163189.1

56. Fatty-acid-CoA ligase (dodecanoate transport via vectoral Co-A coupling) (FACOAL120t2pp)
   ATP [cytosol] + CoA [cytosol] + Dodecanoate (n-C12:0) [periplasm] + H+ [periplasm] => AMP [cytosol] + Dodecanoyl-CoA (n-C12:0CoA) [cytosol] + H+ [cytosol] + Diphosphate [cytosol]
   Genes: WP_085155859.1 or WP_085161727.1 or WP_085161745.1 or WP_085162115.1 or WP_085162161.1 or WP_085162389.1 or WP_085163189.1

57. Fatty-acid-CoA ligase (tetradecanoate transport via vectoral Co-A coupling) (FACOAL140t2pp)
   ATP [cytosol] + CoA [cytosol] + H+ [periplasm] + Tetradecanoate (n-C14:0) [periplasm] => AMP [cytosol] + H+ [cytosol] + Diphosphate [cytosol] + Tetradecanoyl-CoA (n-C14:0CoA) [cytosol]
   Genes: WP_085155859.1 or WP_085161727.1 or WP_085161745.1 or WP_085162115.1 or WP_085162161.1 or WP_085162389.1 or WP_085163189.1

58. Fatty-acid-CoA thioesterase (tetradecanoate) (FACOAE140), EC 3.1.2.2
   H2O + Tetradecanoyl-CoA (n-C14:0CoA) => CoA + H+ + Tetradecanoate (n-C14:0)  (cytosol)
   Genes: WP_085159691.1

59. Fatty-acid-CoA ligase (tetradecenoate transport via vectoral Co-A coupling) (FACOAL141t2pp)
   ATP [cytosol] + CoA [cytosol] + H+ [periplasm] + Tetradecenoate (n-C14:1) [periplasm] => AMP [cytosol] + H+ [cytosol] + Diphosphate [cytosol] + Tetradecenoyl-CoA (n-C14:1CoA) [cytosol]
   Genes: WP_085155859.1 or WP_085161727.1 or WP_085161745.1 or WP_085162161.1 or WP_085162389.1 or WP_085163189.1

60. Fatty-acid-CoA ligase (hexadecanoate transport via vectoral Co-A coupling) (FACOAL160t2pp)
   ATP [cytosol] + CoA [cytosol] + H+ [periplasm] + Hexadecanoate (n-C16:0) [periplasm] => AMP [cytosol] + H+ [cytosol] + Palmitoyl-CoA (n-C16:0CoA) [cytosol] + Diphosphate [cytosol]
   Genes: WP_085155859.1 or WP_085161727.1 or WP_085161745.1 or WP_085162115.1 or WP_085162161.1 or WP_085162389.1 or WP_085163189.1

61. Fatty-acid-CoA thioesterase (hexadecanoate) (FACOAE160), EC 3.1.2.22
   H2O + Palmitoyl-CoA (n-C16:0CoA) => CoA + H+ + Hexadecanoate (n-C16:0)  (cytosol)
   Genes: WP_085159691.1

62. Fatty-acid-CoA ligase (hexadecenoate transport via vectoral Co-A coupling) (FACOAL161t2pp)
   ATP [cytosol] + CoA [cytosol] + H+ [periplasm] + Hexadecenoate (n-C16:1) [periplasm] => AMP [cytosol] + H+ [cytosol] + Hexadecenoyl-CoA (n-C16:1CoA) [cytosol] + Diphosphate [cytosol]
   Genes: WP_085155859.1 or WP_085161727.1 or WP_085161745.1 or WP_085162161.1 or WP_085162389.1 or WP_085163189.1

63. Fatty-acid-CoA ligase (octadecanoate transport via vectoral Co-A coupling) (FACOAL180t2pp)
   ATP [cytosol] + CoA [cytosol] + H+ [periplasm] + Octadecanoate (n-C18:0) [periplasm] => AMP [cytosol] + H+ [cytosol] + Diphosphate [cytosol] + Stearoyl-CoA (n-C18:0CoA) [cytosol]
   Genes: WP_085155859.1 or WP_085161727.1 or WP_085161745.1 or WP_085162161.1 or WP_085162389.1 or WP_085163189.1

64. Fatty-acid-CoA thioesterase (octadecanoate) (FACOAE180), EC 3.1.2.2
   H2O + Stearoyl-CoA (n-C18:0CoA) => CoA + H+ + Octadecanoate (n-C18:0)  (cytosol)
   Genes: WP_085159691.1

65. Fatty-acid-CoA ligase (octadecenoate transport via vectoral Co-A coupling) (FACOAL181t2pp)
   ATP [cytosol] + CoA [cytosol] + H+ [periplasm] + Octadecenoate (n-C18:1) [periplasm] => AMP [cytosol] + H+ [cytosol] + Octadecenoyl-CoA (n-C18:1CoA) [cytosol] + Diphosphate [cytosol]
   Genes: WP_085155859.1 or WP_085161727.1 or WP_085161745.1 or WP_085162161.1 or WP_085162389.1 or WP_085163189.1

66. Fatty-acid-CoA ligase (hexanoate transport via vectoral Co-A coupling) (FACOAL60t2pp)
   ATP [cytosol] + CoA [cytosol] + H+ [periplasm] + Hexanoate (n-C6:0) [periplasm] => AMP [cytosol] + H+ [cytosol] + Hexanoyl-CoA (n-C6:0CoA) [cytosol] + Diphosphate [cytosol]
   Genes: WP_085155859.1 or WP_085161727.1 or WP_085161745.1 or WP_085162115.1 or WP_085162161.1 or WP_085162389.1 or WP_085163189.1

67. Fatty-acid-CoA ligase (octanoate transport via vectoral Co-A coupling) (FACOAL80t2pp)
   ATP [cytosol] + CoA [cytosol] + H+ [periplasm] + Octanoate (n-C8:0) [periplasm] => AMP [cytosol] + H+ [cytosol] + Octanoyl-CoA (n-C8:0CoA) [cytosol] + Diphosphate [cytosol]
   Genes: WP_085155859.1 or WP_085161727.1 or WP_085161745.1 or WP_085162115.1 or WP_085162161.1 or WP_085162389.1 or WP_085163189.1

68. Glucosamine-1-phosphate N-acetyltransferase (G1PACT), EC 2.3.1.157
   Acetyl-CoA + D-Glucosamine 1-phosphate => N-Acetyl-D-glucosamine 1-phosphate + CoA + H+  (cytosol)
   Genes: WP_085159245.1 or WP_085162580.1

69. UDP-N-acetylglucosamine diphosphorylase (UAGDP), EC 2.7.7.23
   N-Acetyl-D-glucosamine 1-phosphate + H+ + UTP => Diphosphate + UDP-N-acetyl-D-glucosamine  (cytosol)
   Genes: WP_085159245.1 or WP_085162580.1

70. UDP-N-acetylglucosamine 1-carboxyvinyltransferase (UAGCVT), EC 2.5.1.7
   Phosphoenolpyruvate + UDP-N-acetyl-D-glucosamine => Phosphate + UDP-N-acetyl-3-O-(1-carboxyvinyl)-D-glucosamine  (cytosol)
   Genes: WP_085158655.1

71. UDP-N-acetylenolpyruvoylglucosamine reductase (UAPGR), EC 1.3.1.98
   H+ + NADPH + UDP-N-acetyl-3-O-(1-carboxyvinyl)-D-glucosamine => NADP+ + UDP-N-acetylmuramate  (cytosol)
   Genes: WP_085158024.1

72. UDP-N-acetylmuramoyl-L-alanine synthetase (UAMAS), EC 6.3.2.8
   L-Alanine + ATP + UDP-N-acetylmuramate => ADP + H+ + Phosphate + UDP-N-acetylmuramoyl-L-alanine  (cytosol)
   Genes: WP_085161898.1

73. UDP-N-acetylmuramoyl-L-alanyl-D-glutamate synthetase (UAMAGS), EC 6.3.2.9
   ATP + D-Glutamate + UDP-N-acetylmuramoyl-L-alanine => ADP + H+ + Phosphate + UDP-N-acetylmuramoyl-L-alanyl-D-glutamate  (cytosol)
   Genes: WP_085161896.1

74. UDP-N-acetylmuramoyl-L-alanyl-D-glutamyl-meso-2,6-diaminopimelate synthetase (UAAGDS), EC 6.3.2.13
   Meso-2,6-Diaminoheptanedioate + ATP + UDP-N-acetylmuramoyl-L-alanyl-D-glutamate => ADP + H+ + Phosphate + UDP-N-acetylmuramoyl-L-alanyl-D-gamma-glutamyl-meso-2,6-diaminopimelate  (cytosol)
   Genes: WP_085158918.1 or WP_085161893.1

75. Alpha-D-glucose cytidylyltransferase (G1PCTYT), EC 2.7.7.33
   CTP + D-Glucose 1-phosphate + H+ <=> Diphosphate + CDP-glucose  (cytosol)

76. CDP glucose 4 6 dehydratase (CDPGLC46DH), EC 4.2.1.45
   CDP-glucose => H2O + CDP-4-dehydro-6-deoxy-D-glucose  (cytosol)

77. CDP 4 dehydro 6 deoxyglucose reductase (CDP4D6DGLCRx)
   H+ + NADH + CDP-4-dehydro-6-deoxy-D-glucose => H2O + NAD+ + CDP-4-dehydro-3-6-dideoxy-D-glucose  (cytosol)

78. CDP abequose synthase (CDPABEQS)
   H+ + NADH + CDP-4-dehydro-3-6-dideoxy-D-glucose => NAD+ + CDP-abequose  (cytosol)

79. Glucose-1-phosphate thymidylyltransferase (G1PTT), EC 2.7.7.24
   DTTP + D-Glucose 1-phosphate + H+ => DTDPglucose + Diphosphate  (cytosol)
   Genes: WP_085159342.1

80. DTDPglucose 4,6-dehydratase (TDPGDH), EC 4.2.1.46
   DTDPglucose => DTDP-4-dehydro-6-deoxy-D-glucose + H2O  (cytosol)
   Genes: WP_085156407.1 or WP_085162163.1 or WP_085162450.1

81. DTDP-4-dehydrorhamnose 3,5-epimerase (TDPDRE), EC 5.1.3.13
   DTDP-4-dehydro-6-deoxy-D-glucose => DTDP-4-dehydro-6-deoxy-L-mannose  (cytosol)
   Genes: WP_085156404.1

82. DTDP-4-dehydrorhamnose reductase (TDPDRR), EC 1.1.1.133
   DTDP-4-dehydro-6-deoxy-L-mannose + H+ + NADPH => DTDP-L-rhamnose + NADP+  (cytosol)
   Genes: WP_085161223.1

83. UTP-glucose-1-phosphate uridylyltransferase (irreversible) (GALUi), EC 2.7.7.9
   D-Glucose 1-phosphate + H+ + UTP => Diphosphate + UDPglucose  (cytosol)
   Genes: WP_085162608.1

84. UDPglucose 6-dehydrogenase (UDPGD), EC 1.1.1.22
   H2O + 2 NAD+ + UDPglucose => 3 H+ + 2 NADH + UDP-D-glucuronate  (cytosol)
   Genes: WP_085159356.1

85. Glutamine-fructose-6-phosphate transaminase (GF6PTA), EC 2.6.1.16
   D-Fructose 6-phosphate + L-Glutamine => D-Glucosamine 6-phosphate + L-Glutamate  (cytosol)
   Genes: WP_085160725.1 or WP_085161748.1

86. Phosphoglucosamine mutase (PGAMT), EC 5.4.2.10
   D-Glucosamine 1-phosphate <=> D-Glucosamine 6-phosphate  (cytosol)

87. Glutamate racemase (GLUR), EC 5.1.1.3
   D-Glutamate <=> L-Glutamate  (cytosol)
   Genes: WP_085158609.1

88. Myo-inositol 1-phosphatase (MI1PP), EC 3.1.3.25
   H2O + 1D-myo-Inositol 1-phosphate => Myo-Inositol + Phosphate  (cytosol)
   Genes: WP_085163198.1

89. O-antigen Acetyl-Transferase (OACT)
   Acetyl-CoA + Undecaprenyl diphosphate galactose-rhamnose-mannose-abequose => CoA + Undecaprenyl diphosphate galactose-rhamnose-mannose-abequose-acetyl  (cytosol)

90. Undecaprenyl-diphosphatase (UDCPDP)
   H2O + Undecaprenyl diphosphate => H+ + Phosphate + Undecaprenyl phosphate  (cytosol)
   Genes: WP_085161945.1

91. GDP-mannose phyrophosphatase (GDPMNP), EC 3.6.1.21
   GDP-D-mannose + H2O => GMP + 2 H+ + D-Mannose 1-phosphate  (cytosol)

92. Mannose-1-phosphate guanylyltransferase (GDP) (MAN1PT2), EC 2.7.7.22
   GDP + H+ + D-Mannose 1-phosphate => GDP-D-mannose + Phosphate  (cytosol)
   Genes: WP_085161219.1

Genes: WP_085156333.1, WP_085159153.1, WP_085159289.1, WP_085159949.1, WP_085162157.1, WP_085162294.1, WP_085162841.1, WP_085157689.1, WP_085161899.1, WP_085162352.1, WP_085159691.1, WP_085155859.1, WP_085161727.1, WP_085161745.1, WP_085162115.1, WP_085162161.1, WP_085162389.1, WP_085163189.1, WP_085159245.1, WP_085162580.1, WP_085159342.1, WP_085162608.1, WP_085160725.1, WP_085161748.1, WP_085158609.1, WP_085161219.1, WP_085163198.1, WP_085161895.1, WP_085156404.1, WP_085161223.1, WP_085156407.1, WP_085162163.1, WP_085162450.1, WP_085158918.1, WP_085161893.1, WP_085158753.1, WP_085158655.1, WP_085161897.1, WP_085161896.1, WP_085161898.1, WP_085158024.1, WP_085161945.1, WP_085159356.1, WP_085161894.1